Organism: Streptomyces liliifuscus. Proteins placed by automatic annotation (unreviewed entries).

Sub-pathway: acetoacetate and fumarate from L-phenylalanine
Step 4 of 6: homogentisate 1,2-dioxygenase (EC 1.13.11.5). Genes: hmgA (JEQ17_36605, A0A7T7RF73)
  homogentisate + O2 = 4-maleylacetoacetate + H(+) [RHEA:15449]

Not placed at a step:
Other members. Genes: fahA (JEQ17_27325, A0A7T7KYF6)

Pathway: L-phenylalanine degradation (amino-acid degradation) in Streptomyces liliifuscus.
